Pathway: Steroid degradation - Arthrobacter sunyaminii
KEGG pathway asun00984
Organism: Arthrobacter sunyaminii (Prokaryotes > Bacteria > Actinomycetota > Arthrobacter)
Derived from the reference map by orthology, which does not show that the pathway is active here.
Class: Metabolism > Xenobiotics biodegradation and metabolism

## Reactions
Androstenedione => Androsta-1,4-diene-3,17-dione. Androstenedione + Acceptor <=> Androsta-1,4-diene-3,17-dione + Reduced acceptor (R09884, EC 1.3.99.4). Catalysed by 3-oxosteroid 1-dehydrogenase: KG104_02805, KG104_15635.
Androsta-1,4-diene-3,17-dione => 9alpha-Hydroxyandrosta-1,4-diene-3,17-dione. Androsta-1,4-diene-3,17-dione + 2 Reduced ferredoxin + 2 H+ + Oxygen <=> 9alpha-Hydroxyandrosta-1,4-diene-3,17-dione + 2 Oxidized ferredoxin + H2O (R09860, EC 1.14.15.30). Catalysed by 3-ketosteroid 9alpha-monooxygenase subunit A: KG104_04220; 3-ketosteroid 9alpha-monooxygenase subunit B: KG104_04210.
3-Hydroxy-9,10-secoandrosta-1,3,5(10)-triene-9,17-dione => 3,4-Dihydroxy-9,10-secoandrosta-1,3,5(10)-triene-9,17-dione. 3-Hydroxy-9,10-secoandrosta-1,3,5(10)-triene-9,17-dione + Reduced FMN + Oxygen <=> 3,4-Dihydroxy-9,10-secoandrosta-1,3,5(10)-triene-9,17-dione + FMN + H2O (R09819, EC 1.14.14.12). Catalysed by 3-hydroxy-9,10-secoandrosta-1,3,5(10)-triene-9,17-dione monooxygenase: KG104_04200.
3,4-Dihydroxy-9,10-secoandrosta-1,3,5(10)-triene-9,17-dione => 3-Hydroxy-5,9,17-trioxo-4,5:9,10-disecoandrosta-1(10),2-dien-4-oate. 3,4-Dihydroxy-9,10-secoandrosta-1,3,5(10)-triene-9,17-dione + Oxygen <=> 3-Hydroxy-5,9,17-trioxo-4,5:9,10-disecoandrosta-1(10),2-dien-4-oate (R04597, EC 1.13.11.25). Catalysed by 3,4-dihydroxy-9,10-secoandrosta-1,3,5(10)-triene-9,17-dione 4,5-dioxygenase: KG104_04195.
3-[(3aS,4S,7aS)-7a-Methyl-1,5-dioxo-octahydro-1H-inden-4-yl]propanoate => 3-[(3aS,4S,7aS)-7a-Methyl-1,5-dioxo-octahydro-1H-inden-4-yl]propanoyl-CoA. ATP + 3-[(3aS,4S,7aS)-7a-Methyl-1,5-dioxo-octahydro-1H-inden-4-yl]propanoate + CoA <=> AMP + Diphosphate + 3-[(3aS,4S,7aS)-7a-Methyl-1,5-dioxo-octahydro-1H-inden-4-yl]propanoyl-CoA (R10769, EC 6.2.1.41). Catalysed by HIP---CoA ligase: KG104_08915.
5alpha-Androstane-3,17-dione => Androstenedione. 5alpha-Androstane-3,17-dione + Acceptor <=> Androstenedione + Reduced acceptor (R01834, EC 1.3.99.5). Catalysed by 3-oxo-5alpha-steroid 4-dehydrogenase: KG104_04150.
